Nucleotide salvage pathway in Collinsella aerofaciens ERR2230127
Subsystem of AGORA2 Collinsella aerofaciens ERR2230127, a genome-scale metabolic model of Collinsella aerofaciens ERR2230127, version 2.01. It holds 4 reactions and 4 genes.

reaction | equation | compartment | EC | gene rule | PMID
Adenine Phosphoribosyltransferase | Adenine + 5-Phospho-alpha-D-ribose 1-diphosphate => AMP + Diphosphate | cytosol | 2.4.2.7, 2.4.2.8 | ERR2230127.contigs.RAST.CDS.1985 | -
Guanine Phosphoribosyltransferase | Guanine + 5-Phospho-alpha-D-ribose 1-diphosphate => GMP + Diphosphate | cytosol | 2.4.2.22, 2.4.2.7, 2.4.2.8 | ERR2230127.contigs.RAST.CDS.276 | -
Hypoxanthine Phosphoribosyltransferase (Hypoxanthine) | Hypoxanthine + 5-Phospho-alpha-D-ribose 1-diphosphate => IMP + Diphosphate | cytosol | 2.4.2.8 | ERR2230127.contigs.RAST.CDS.276 | -
uracil phosphoribosyltransferase | 5-Phospho-alpha-D-ribose 1-diphosphate + uracil => Diphosphate + UMP | cytosol | 2.4.2.9 | ERR2230127.contigs.RAST.CDS.1932 and (ERR2230127.contigs.RAST.CDS.1932 or ERR2230127.contigs.RAST.CDS.1568) | -